A KEGG organism pathway
Organism: Neurospora crassa (Eukaryotes > Fungi > Ascomycetes > Sordariomycetes)
Projected from a reference pathway through KEGG orthologs, so not all of it need apply to this organism.

Interactions and regulation (reference wiring, genes placed by orthology):
- pex1 is linked to pex6 (relation type not given).
- pex7 is linked to pex5 (relation type not given).
- pex5 is linked to pex14 (relation type not given).
- pex13 is linked to pex14 (relation type not given).

Genes:
- pex16 (NCU01850): peroxin 16 [K13335]
- pex3 (NCU06175): peroxin 3 [K13336]
- pex19 (NCU04301): peroxin 19 [K13337]
- pex1 (NCU08118): peroxin 1 [K13338; EC 3.6.4.-]
- pex6 (NCU08373): peroxin 6 [K13339; EC 3.6.4.-]
- pex7 (NCU07662): peroxin 7 [K13341]
- pex5 (NCU02960): peroxin 5 [K13342]
- pex14 (NCU03901): peroxin 14 [K13343]
- pex13 (NCU02618): peroxin 13 [K13344]
- pex12 (NCU05245): peroxin 12 [K13345]
- pex10 (NCU03277): peroxin 10 [K13346; EC 2.3.2.27]
- pex2 (NCU02070): peroxin 2 [K06664; EC 2.3.2.27, 2.3.2.36]
- NCU02117: sym-1 [K13348]
- NCU00828: peroxisomal membrane protein [K13350]
- NCU00316: peroxisomal adenine nucleotide transporter 1 [K13354]
- NCU03556: peroxisomal membrane protein Pmp47 [K13354]
- NCU07578: peroxisomal adenine nucleotide transporter 1 [K13354]
- NCU04099: alpha-methylacyl-CoA racemase [K01796; EC 5.1.99.4]
- NCU03372: nonspecific lipid-transfer protein [K08764; EC 2.3.1.176]
- NCU04796: 3-ketoacyl-CoA thiolase [K07513; EC 2.3.1.16]
- NCU05558: 3-ketoacyl-CoA thiolase [K07513; EC 2.3.1.16]
- NCU09646: 3-ketoacyl-CoA thiolase [K07513; EC 2.3.1.16]
- NCU07958: sporulation protein SPS19 [K13237; EC 1.3.1.124]
- NCU06647: enoyl-CoA hydratase/isomerase [K12663; EC 5.3.3.21]
- NCU01751: ATP-binding cassette protein [K15628; EC 7.6.2.4]
- NCU08382: peroxisomal half ABC transporter [K15628; EC 7.6.2.4]
- NCU01654: long-chain-fatty-acid-CoA ligase 1 [K01897; EC 6.2.1.3]
- NCU03929: acyl-CoA synthetase [K01897; EC 6.2.1.3]
- NCU04380: acyl-CoA synthetase [K01897; EC 6.2.1.3]
- NCU00299: peroxisomal D3,D2-enoyl-CoA isomerase [K13239; EC 5.3.3.8]
- NCU00293: NADH pyrophosphatase [K03426; EC 3.6.1.22]
- NCU01611: carnitine acetyl transferase [K00624; EC 2.3.1.7]
- NCU08002: carnitine acetyl transferase [K00624; EC 2.3.1.7]
- NCU03633: mevalonate kinase [K00869; EC 2.7.1.36]
- NCU01821: alanine-glyoxylate aminotransferase [K00830; EC 2.6.1.44, 2.6.1.45, 2.6.1.51]
- NCU06558: D-amino-acid oxidase [K00273; EC 1.4.3.3]
- tca-5 (NCU03857): tricarboxylic acid-5 [K00031; EC 1.1.1.42]
- NCU04771: fructosyl-amino acid oxidase [K00306; EC 1.5.3.1, 1.5.3.7]
- NCU05419: hydroxymethylglutaryl-CoA lyase [K01640; EC 4.1.3.4]
- cat-3 (NCU00355): catalase-3 [K03781; EC 1.11.1.6]
- cat-4 (NCU05169): catalase-4 [K03781; EC 1.11.1.6]
- cat-1 (NCU08791): catalase-1 [K03781; EC 1.11.1.6]
- NCU06880: AhpC/TSA family protein [K11187; EC 1.11.1.24]
- sod-1 (NCU02133): superoxide dismutase-1 [K04565; EC 1.15.1.1]
- sod-2 (NCU01213): superoxide dismutase-2 [K04564; EC 1.15.1.1]
- NCU07386: Fe superoxide dismutase [K04564; EC 1.15.1.1]
- NCU09560: superoxide dismutase [K04564; EC 1.15.1.1]
- NCU02924: epoxide hydrolase [K08726; EC 3.3.2.10, 3.1.3.76]
- xdh-1 (NCU03350): xanthine dehydrogenase-1 [K00106; EC 1.17.1.4, 1.17.3.2]

The pathway described above: Peroxisome - Neurospora crassa
KEGG pathway ncr04146
Class: Cellular Processes > Transport and catabolism

Peroxisomes are essential organelles that play a key role in redox signalling and lipid homeostasis. They contribute to many crucial metabolic processes such as fatty acid oxidation, biosynthesis of ether lipids and free radical detoxification. The biogenesis of peroxisomes starts with the early peroxins PEX3, PEX16 and PEX19 and proceeds via several steps. The import of membrane proteins into peroxisomes needs PEX19 for recognition, targeting and insertion via docking at PEX3. Matrix proteins in the cytosol are recognized by peroxisomal targeting signals (PTS) and transported to the docking complex at the peroxisomal membrane. Peroxisomes' deficiencies lead to severe and often fatal inherited peroxisomal disorders (PD). PDs are usually classified in two groups. The first group is disorders of peroxisome biogenesis which include Zellweger syndrome, and the second group is single peroxisomal enzyme deficiencies.
